Organism: Setaria italica
Source: MapMan bin assignment (PLAZA 5.0)

Catalytic component CRD1 (1):
Seita.5G040100

Scaffolding component LCAA (1):
Seita.9G415900

MapMan bin: Coenzyme metabolism > chlorophyll metabolism > chlorophyll biosynthesis > Mg-protoporphyrin IX monomethylester cyclase complex
Identifier: 7.13.1.3
Parent bin: Coenzyme metabolism > chlorophyll metabolism > chlorophyll biosynthesis
Child terms with annotated genes: Coenzyme metabolism > chlorophyll metabolism > chlorophyll biosynthesis > Mg-protoporphyrin IX monomethylester cyclase complex > catalytic component CRD1 (1); Coenzyme metabolism > chlorophyll metabolism > chlorophyll biosynthesis > Mg-protoporphyrin IX monomethylester cyclase complex > scaffolding component LCAA (1)
